L-threonine biosynthesis in Nesterenkonia salmonea

Class: Amino-acid biosynthesis. Proteins placed by automatic annotation (unreviewed entries).

Sub-pathway: L-threonine from L-aspartate
Step 1 of 5: aspartate kinase (EC 2.7.2.4). Genes: FEF26_12280 (A0A5R9B897)
  L-aspartate + ATP = 4-phospho-L-aspartate + ADP [RHEA:23776]
Step 3 of 5: homoserine dehydrogenase (EC 1.1.1.3). Genes: FEF26_11005 (A0A5R9B944), FEF26_14060 (A0A5R9B978)
  L-homoserine + NAD(+) = L-aspartate 4-semialdehyde + NADH + H(+) [RHEA:15757]
  L-homoserine + NADP(+) = L-aspartate 4-semialdehyde + NADPH + H(+) [RHEA:15761]
Step 4 of 5: homoserine kinase (EC 2.7.1.39). Genes: thrB (FEF26_11015, A0A5R9BBE2)
  L-homoserine + ATP = O-phospho-L-homoserine + ADP + H(+) [RHEA:13985]
Step 5 of 5: threonine synthase (EC 4.2.3.1). Genes: FEF26_11010 (A0A5R9BAD5)
  O-phospho-L-homoserine + H2O = L-threonine + phosphate [RHEA:10840]
